Protein Synthesis: Glutamic Acid (SMP0119312, PW120535)

Organism: Mus musculus
Category: Protein Pathway
Propagated by homology from SMP0111864

Description:
Protein synthesis is an essential life process that builds the important large amino acid macromolecules that function as enzymes, antibodies, and cellular structural components. Although synthesis begins with the transcription of DNA into RNA, this pathway depicts the reactions that occur during translation. Transcribed messenger RNA (mRNA), which contains the genetic code to direct protein synthesis, is transported out of the nucleus and becomes bound to ribosomes in the cytoplasm or endoplasmic reticulum. The amino acids required to assemble polypeptide chains are delivered to the ribosomes using transfer RNA (tRNA). Each tRNA molecule has both a binding site for a specific amino acid and a three-nucleotide sequence called the anticodon that forms three complementary base pairs with an mRNA codon. Charging or loading the appropriate amino acid onto its tRNA is carried out by an aminoacyl-tRNA synthetase (aaRS or ARS), also called tRNA-ligase. This enzyme catalyzes the esterification of an amino acid to one of all its compatible tRNAs to form an aminoacyl-tRNA. Each of the twenty amino acids has a corresponding aa-tRNA made by a specific aminoacyl-tRNA synthetase. Ribosomes match the anticodons of the charged tRNA molecules with successive codons of the mRNA. After a match is found, the ribosome transfers the amino acid from the matching tRNA onto the growing peptide chain via a reaction termed peptide condensation, and the tRNAs, no longer carrying amino acids, are released.

Reactions:
1. Adenosine triphosphate + L-Glutamic acid + tRNA(Glu) <=> Adenosine monophosphate + L-Glutamyl-tRNA(Glu) + Pyrophosphate; enzyme: Bifunctional glutamate/proline--tRNA ligase (Eprs1); EC 6.1.1.17; in Cytoplasm
2. Large 60S Ribosomal Subunit (Mus musculus)_Small 40S Ribosomal Subunit (Mus musculus)_mRNA (Rps14, Rps3, Rps8, Rpsa, Rps27, Rps15a, Rps10, Rps4x, Rps23, Rps9, Rps16, Rps21, Rps12, Rps25, Rps6, Rps19, Rps2, Rps18, Rack1, Rps7, Fau, Rps3a1, Rps11, Rps15, Rps28, Rps17, Rps5, Rps24, Rps29, Rps20, Rps26, Rps13, Rpl13a, Uba52, Rpl18, Rplp2, Rpl27, Rpl31, Rplp0, Rpl34, Rpl8, Rpl21, Rpl37, Rpl26, Rpl10a, Rpl5, Rpl36a, Rpl4, Rpl18a, Rpl35a, Rpl7a, Rpl22, Rpl38, Rpl11, Rpl29, Rpl23, Rplp1, Rpl14, Rpl9, Rpl27a, Rpl30, Rpl12, Rpl39, Rpl24, Rpl19, Rpl36, Rpl7, Rpl13, Rpl32, Rpl41, Rpl6, Rpl3, Rpl17, Rpl28, Rpl37a, Rpl15, Rpl10, Rpl23a, Rpl35) + L-Glutamyl-tRNA(Glu) => L-Glutamyl-tRNA(Glu)_Large 60S Ribosomal Subunit (Mus musculus)_Small 40S Ribosomal Subunit (Mus musculus)_mRNA (Rps14, Rps3, Rps8, Rpsa, Rps27, Rps15a, Rps10, Rps4x, Rps23, Rps9, Rps16, Rps21, Rps12, Rps25, Rps6, Rps19, Rps2, Rps18, Rack1, Rps7, Fau, Rps3a1, Rps11, Rps15, Rps28, Rps17, Rps5, Rps24, Rps29, Rps20, Rps26, Rps13, Rpl13a, Uba52, Rpl18, Rplp2, Rpl27, Rpl31, Rplp0, Rpl34, Rpl8, Rpl21, Rpl37, Rpl26, Rpl10a, Rpl5, Rpl36a, Rpl4, Rpl18a, Rpl35a, Rpl7a, Rpl22, Rpl38, Rpl11, Rpl29, Rpl23, Rplp1, Rpl14, Rpl9, Rpl27a, Rpl30, Rpl12, Rpl39, Rpl24, Rpl19, Rpl36, Rpl7, Rpl13, Rpl32, Rpl41, Rpl6, Rpl3, Rpl17, Rpl28, Rpl37a, Rpl15, Rpl10, Rpl23a, Rpl35); in Cytoplasm

Linked pathways:
Glutamate Metabolism (SMP0063590) via L-Glutamic acid

Proteins:
60S ribosomal protein L14 (Rpl14, Q9CR57); 60S ribosomal protein L15 (Rpl15, Q9CZM2); 60S ribosomal protein L13 (Rpl13, P47963); 60S ribosomal protein L13a (Rpl13a, P19253); 60S ribosomal protein L18a (Rpl18a, P62717); 60S ribosomal protein L17 (Rpl17, Q9CPR4); 60S ribosomal protein L12 (Rpl12, P35979); 60S ribosomal protein L11 (Rpl11, Q9CXW4); 60S ribosomal protein L10 (Rpl10, Q6ZWV3); 60S ribosomal protein L10a (Rpl10a, P53026); 60S ribosomal protein L27a (Rpl27a, P14115); 60S ribosomal protein L26 (Rpl26, P61255); 60S ribosomal protein L24 (Rpl24, Q8BP67); 60S ribosomal protein L23 (Rpl23, P62830); 60S ribosomal protein L27 (Rpl27, P61358); 60S ribosomal protein L18 (Rpl18, P35980); 60S ribosomal protein L23a (Rpl23a, P62751); 60S ribosomal protein L22 (Rpl22, P67984); 60S ribosomal protein L21 (Rpl21, O09167); 60S ribosomal protein L19 (Rpl19, P84099); Bifunctional glutamate/proline--tRNA ligase (Eprs1, Q8CGC7); 60S ribosomal protein L36 (Rpl36, P47964); 60S ribosomal protein L36a (Rpl36a, P83882); 60S ribosomal protein L35 (Rpl35, Q6ZWV7); 60S ribosomal protein L35a (Rpl35a, O55142); 60S ribosomal protein L29 (Rpl29, P47915); 60S ribosomal protein L28 (Rpl28, P41105); 60S ribosomal protein L34 (Rpl34, Q9D1R9); 60S ribosomal protein L32 (Rpl32, P62911); 60S ribosomal protein L31 (Rpl31, P62900); 60S ribosomal protein L30 (Rpl30, P62889); 60S acidic ribosomal protein P1 (Rplp1, P47955); 60S acidic ribosomal protein P0 (Rplp0, P14869); 60S ribosomal protein L41 (Rpl41, P62947); 60S ribosomal protein L37 (Rpl37, Q9D823); 60S ribosomal protein L37a (Rpl37a, P61514); Ubiquitin-60S ribosomal protein L40 (Uba52, P62984); 60S ribosomal protein L39 (Rpl39, P62892); 60S ribosomal protein L38 (Rpl38, Q9JJI8); 60S ribosomal protein L7a (Rpl7a, P12970); 60S ribosomal protein L6 (Rpl6, P47911); 60S ribosomal protein L5 (Rpl5, P47962); 60S ribosomal protein L9 (Rpl9, P51410); 60S ribosomal protein L8 (Rpl8, P62918); 60S ribosomal protein L7 (Rpl7, P14148); 60S ribosomal protein L4 (Rpl4, Q9D8E6); 60S ribosomal protein L3 (Rpl3, P27659); 40S ribosomal protein S8 (Rps8, P62242); 40S ribosomal protein S7 (Rps7, P62082); 40S ribosomal protein S3a (Rps3a1, P97351); 40S ribosomal protein S3 (Rps3, P62908); 40S ribosomal protein S2 (Rps2, P25444); 60S acidic ribosomal protein P2 (Rplp2, P99027); 40S ribosomal protein S6 (Rps6, P62754); 40S ribosomal protein S5 (Rps5, P97461); 40S ribosomal protein S4, X isoform (Rps4x, P62702); 40S ribosomal protein S17 (Rps17, P63276); 40S ribosomal protein S13 (Rps13, P62301); 40S ribosomal protein S12 (Rps12, P63323); 40S ribosomal protein S11 (Rps11, P62281); 40S ribosomal protein S10 (Rps10, P63325); 40S ribosomal protein S16 (Rps16, P14131); 40S ribosomal protein S15a (Rps15a, P62245); 40S ribosomal protein S15 (Rps15, P62843); 40S ribosomal protein S14 (Rps14, P62264); 40S ribosomal protein S9 (Rps9, Q6ZWN5); 40S ribosomal protein S24 (Rps24, P62849); 40S ribosomal protein S23 (Rps23, P62267); 40S ribosomal protein S21 (Rps21, Q9CQR2); 40S ribosomal protein S20 (Rps20, P60867); 40S ribosomal protein S28 (Rps28, P62858); 40S ribosomal protein S27 (Rps27, Q6ZWU9); 40S ribosomal protein S26 (Rps26, P62855); 40S ribosomal protein S25 (Rps25, P62852); 40S ribosomal protein S19 (Rps19, Q9CZX8); 40S ribosomal protein S18 (Rps18, P62270); Receptor of activated protein C kinase 1 (Rack1, P68040); 40S ribosomal protein SA (Rpsa, P14206); 40S ribosomal protein S30 (Fau, P62862); 40S ribosomal protein S29 (Rps29, P62274)

Metabolites:
Adenosine monophosphate; Adenosine triphosphate; L-Glutamic acid; Pyrophosphate

References:
PMID 19468303, PMID 15489334, PMID 16141072